Pyrimidine biosynthesis in Parasaccharibacter apium G7 7 3c

Genome GCF_002079945.1 (Alphaproteobacteria); 9 of 10 orthologous groups present.

- PyrB, Asparta (COG0540; Hte carbamoyltransferase, catalytic subunit): B6V90_RS02385 (WP_043561013.1, 312 aa)
- AllB, Dihydroorotase (COG0044; EC 3.5.2.3): B6V90_RS02390 (WP_081562612.1, 425 aa), B6V90_RS07885 (WP_081563482.1, 440 aa)
  (S)-dihydroorotate + H2O = N-carbamoyl-L-aspartate + H(+)
- PyrD, Dihydroorotate dehydrogenase (COG0167; EC 1.3.5.2): B6V90_RS03980 (WP_081562829.1, 352 aa)
  (S)-dihydroorotate + a quinone = orotate + a quinol
- PyrE, Orotate phosphoribosyltransferase (COG0461; EC 2.4.2.10): B6V90_RS07770 (WP_052349051.1, 247 aa)
  orotidine 5'-phosphate + diphosphate = orotate + 5-phospho-alpha-D-ribose 1-diphosphate
- PyrF, Orotidine-5'-phosphate decarboxylase (COG0284; EC 4.1.1.23): B6V90_RS07230 (WP_043560210.1, 239 aa)
  orotidine 5'-phosphate + H(+) = UMP + CO2
- Adk, Adenylate kinase (COG0563; EC 2.7.4.3): B6V90_RS04400 (WP_043557861.1, 192 aa)
  AMP + ATP = 2 ADP
- PyrH, Uridylate kinase (COG0528; EC 2.7.4.22): B6V90_RS06010 (WP_043560680.1, 245 aa)
  UMP + ATP = UDP + ADP
- Ndk, Nucleoside diphosphate kinase (COG0105; EC 2.7.4.6): B6V90_RS06505 (WP_043560494.1, 140 aa)
  (1) a ribonucleoside 5'-diphosphate + ATP = a ribonucleoside 5'-triphosphate + ADP. (2) a 2'-deoxyribonucleoside 5'-diphosphate + ATP = a 2'-deoxyribonucleoside 5'-triphosphate + ADP
- PyrG, CTP synthase (UTP-ammonia lyase) (COG0504; EC 6.3.4.2): B6V90_RS06870 (WP_043560366.1, 547 aa)
  UTP + L-glutamine + ATP + H2O = CTP + L-glutamate + ADP + phosphate + 2 H(+)
Not found in this genome: PyrC (COG0418)
